EMBL GEMs Sandaracinus amylolyticus DSM 53668: Threonine and Lysine Metabolism
Organism: Sandaracinus amylolyticus DSM 53668
11 reactions and 15 genes.
The model file names no subsystems; reactions are grouped by the subsystem or pathway that their identifiers have in BiGG, VMH, KEGG or MetaCyc, so a group may be only a fragment of its pathway.

reaction | equation | compartment | EC | gene rule | PMID
ASPK: Aspartate kinase | L-Aspartate + ATP <=> 4-Phospho-L-aspartate + ADP | cytosol | 2.7.2.4 | WP_053233609.1 or WP_053234174.1 | -
ASAD: Aspartate-semialdehyde dehydrogenase | L-Aspartate 4-semialdehyde + NADP+ + Phosphate <=> 4-Phospho-L-aspartate + H+ + NADPH | cytosol | 1.2.1.11 | - | -
ATHRDHr: L-allo-threonine dehydrogenase | L-Allo-threonine + NADP+ <=> L-2-Amino-3-oxobutanoate + H+ + NADPH | cytosol | 1.1.1.381 | WP_053238761.1 or WP_083458057.1 | -
HSDy: Homoserine dehydrogenase (NADPH) | L-Homoserine + NADP+ <=> L-Aspartate 4-semialdehyde + H+ + NADPH | cytosol | 1.1.1.3 | WP_053232694.1 | -
DHDPS: Dihydrodipicolinate synthase | L-Aspartate 4-semialdehyde + Pyruvate => 2,3-Dihydrodipicolinate + H+ + 2 H2O | cytosol | - | WP_053232560.1 | -
DHDPRy: Dihydrodipicolinate reductase (NADPH) | 2,3-Dihydrodipicolinate + H+ + NADPH => NADP+ + 2,3,4,5-Tetrahydrodipicolinate | cytosol | 1.3.1.26 | WP_075097886.1 | -
THDPS: Tetrahydrodipicolinate succinylase | H2O + Succinyl-CoA + 2,3,4,5-Tetrahydrodipicolinate => CoA + N-Succinyl-2-L-amino-6-oxoheptanedioate | cytosol | 2.3.1.117 | WP_053233856.1 or WP_053235190.1 | -
SDPTA: Succinyldiaminopimelate transaminase | 2-Oxoglutarate + N-Succinyl-LL-2,6-diaminoheptanedioate <=> L-Glutamate + N-Succinyl-2-L-amino-6-oxoheptanedioate | cytosol | 2.6.1.17 | WP_053235264.1 or WP_053236311.1 | -
SDPDS: Succinyl-diaminopimelate desuccinylase | H2O + N-Succinyl-LL-2,6-diaminoheptanedioate => LL-2,6-Diaminoheptanedioate + Succinate | cytosol | 3.5.1.18 | WP_053234638.1 or WP_053236604.1 | -
DAPE: Diaminopimelate epimerase | LL-2,6-Diaminoheptanedioate <=> Meso-2,6-Diaminoheptanedioate | cytosol | 5.1.1.7 | WP_053236961.1 | -
DAPDC: Diaminopimelate decarboxylase | Meso-2,6-Diaminoheptanedioate + H+ => CO2 + L-Lysine | cytosol | 4.1.1.20 | WP_075097541.1 | -